# Mycolic acid biosynthesis - Flavobacterium sediminilitoris
KEGG pathway fsd00074
Organism: Flavobacterium sediminilitoris (Prokaryotes > Bacteria > Bacteroidota > Flavobacterium)
Derived from the reference map by orthology, which does not show that the pathway is active here.
Class: Metabolism > Lipid metabolism

Reactions:
  Malonyl-CoA + Acyl-carrier protein => Malonyl-[acyl-carrier protein]. Malonyl-CoA + Acyl-carrier protein <=> CoA + Malonyl-[acyl-carrier protein] (R01626, EC 2.3.1.39). Catalysed by [acyl-carrier-protein] S-malonyltransferase: fabD (LXD69_02605).

Other genes on the map:
  LXD69_06120: acyl carrier protein [K02078]
  LXD69_05550: acyl-ACP desaturase [K03921; EC 1.14.19.2, 1.14.19.11, 1.14.19.26]
